Protein ubiquitination in Macaca nemestrina

Class: Protein modification. Proteins placed by automatic annotation (unreviewed entries).

Member: peptidylprolyl isomerase (EC 5.2.1.8). Genes: TRIM/CYP fusion (A0SE27), B0ZE22, B0ZE23, B0ZE24, B0ZE25, B0ZE26, B0ZE27, TRIMCyp (L0GCQ1)
  [protein]-peptidylproline (omega=180) = [protein]-peptidylproline (omega=0) [RHEA:16237]
Member: non-specific serine/threonine protein kinase (EC 2.7.11.1). Genes: ENSMNEG00000042474.1 (A0A2K6DTW8)
  L-seryl-[protein] + ATP = O-phospho-L-seryl-[protein] + ADP + H(+) [RHEA:17989]
  L-threonyl-[protein] + ATP = O-phospho-L-threonyl-[protein] + ADP + H(+) [RHEA:46608]
Member: small monomeric GTPase (EC 3.6.5.2). Genes: ENSMNEG00000035447.1 (A0A2K6CJA4), ENSMNEG00000036236.1 (A0A2K6CPE2)
  GTP + H2O = GDP + phosphate + H(+) [RHEA:19669]
Member: non-specific serine/threonine protein kinase (EC 2.7.11.1). Genes: ENSMNEG00000042474.1 (A0A2K6DTM2)
  L-threonyl-[protein] + ATP = O-phospho-L-threonyl-[protein] + ADP + H(+) [RHEA:46608]
  L-seryl-[protein] + ATP = O-phospho-L-seryl-[protein] + ADP + H(+) [RHEA:17989]
Other members. Genes: TRIM/CYP fusion (A0SE26), A8IMB4, A8IMB9, A8IMC3, A8IMD1, A8IMD4, A8IMD8, A8IME2, A8IME6, A8IMF1, A9Y165, A9Y166, A9Y167, B0ZE28, B0ZE29, B0ZE30, TRIMCyp (L0GAQ3), ENSMNEG00000000755.1 (A0A2K6AM60), ENSMNEG00000001350.1 (A0A2K6AMN0), ENSMNEG00000003728.1 (A0A2K6ANN1), ENSMNEG00000003833.1 (A0A2K6ANP7), ENSMNEG00000006144.1 (A0A2K6AQF5), ENSMNEG00000006519.1 (A0A2K6AQN1), ENSMNEG00000006829.1 (A0A2K6AQV9), ENSMNEG00000007095.1 (A0A2K6AR04), ENSMNEG00000009764.1 (A0A2K6ASJ6), ENSMNEG00000010885.1 (A0A2K6AT79), ENSMNEG00000011264.1 (A0A2K6ATF0), ENSMNEG00000011194.1 (A0A2K6ATF2), ENSMNEG00000013464.1 (A0A2K6AUT8), ENSMNEG00000013883.1 (A0A2K6AV04), ENSMNEG00000014598.1 (A0A2K6AVI1), ENSMNEG00000016348.1 (A0A2K6AWK5), ENSMNEG00000017014.1 (A0A2K6AWX5), ENSMNEG00000017406.1 (A0A2K6AXC1), ENSMNEG00000018307.1 (A0A2K6AXN6), ENSMNEG00000021605.1 (A0A2K6B006), ENSMNEG00000021641.1 (A0A2K6B028), ENSMNEG00000022058.1 (A0A2K6B099), ENSMNEG00000022272.1 (A0A2K6B0F5), ENSMNEG00000023724.1 (A0A2K6B1B5), ENSMNEG00000026830.1 (A0A2K6B3R8), ENSMNEG00000026727.1 (A0A2K6B3T5), ENSMNEG00000026923.1 (A0A2K6B3V6), ENSMNEG00000027725.1 (A0A2K6B5N6), ENSMNEG00000027907.1 (A0A2K6B5T0), ENSMNEG00000028052.1 (A0A2K6B6A4), ENSMNEG00000028093.1 (A0A2K6B6I8), ENSMNEG00000028314.1 (A0A2K6B7U0), ENSMNEG00000028458.1 (A0A2K6B9Z5), ENSMNEG00000028697.1 (A0A2K6BAE2), ENSMNEG00000028739.1 (A0A2K6BAN1), ENSMNEG00000028487.1 (A0A2K6BBP8), ENSMNEG00000028906.1 (A0A2K6BBU9), ENSMNEG00000028971.1 (A0A2K6BC69), ENSMNEG00000028957.1 (A0A2K6BCH2), ENSMNEG00000029171.1 (A0A2K6BDG0), ENSMNEG00000028834.1 (A0A2K6BEE6), ENSMNEG00000029312.1 (A0A2K6BEK1), RNF168 (A0A2K6BER1), ENSMNEG00000029443.1 (A0A2K6BF68), ENSMNEG00000029427.1 (A0A2K6BF72), ENSMNEG00000029583.1 (A0A2K6BG70), ENSMNEG00000029678.1 (A0A2K6BGS2), ENSMNEG00000029754.1 (A0A2K6BH12), ENSMNEG00000029793.1 (A0A2K6BHB9), ENSMNEG00000029846.1 (A0A2K6BHP3), ENSMNEG00000029827.1 (A0A2K6BI47), ENSMNEG00000029927.1 (A0A2K6BI97), ENSMNEG00000028305.1 (A0A2K6BIX7), ENSMNEG00000030082.1 (A0A2K6BJF9), ENSMNEG00000030220.1 (A0A2K6BJY2), ENSMNEG00000030319.1 (A0A2K6BKS9), ENSMNEG00000030553.1 (A0A2K6BM22), ENSMNEG00000030527.1 (A0A2K6BM78), ENSMNEG00000031015.1 (A0A2K6BQ65), ENSMNEG00000031168.1 (A0A2K6BRF9), ENSMNEG00000031264.1 (A0A2K6BRW2), ENSMNEG00000031365.1 (A0A2K6BSL7), ENSMNEG00000031559.1 (A0A2K6BUZ0), ENSMNEG00000031739.1 (A0A2K6BV48), ENSMNEG00000031821.1 (A0A2K6BW71), ENSMNEG00000031963.1 (A0A2K6BWM0), ENSMNEG00000031985.1 (A0A2K6BWV3), ENSMNEG00000032054.1 (A0A2K6BX65), ENSMNEG00000032316.1 (A0A2K6BZ36), ENSMNEG00000032432.1 (A0A2K6BZN4), ENSMNEG00000032488.1 (A0A2K6BZV8), ENSMNEG00000032524.1 (A0A2K6C093), ENSMNEG00000032600.1 (A0A2K6C0I3), ENSMNEG00000032664.1 (A0A2K6C102), ENSMNEG00000032733.1 (A0A2K6C1H1), ENSMNEG00000032557.1 (A0A2K6C1R5), ENSMNEG00000032805.1 (A0A2K6C1X5), ENSMNEG00000032985.1 (A0A2K6C328), ENSMNEG00000032956.1 (A0A2K6C3A6), ENSMNEG00000033434.1 (A0A2K6C601), ENSMNEG00000033537.1 (A0A2K6C6Q2), ENSMNEG00000033606.1 (A0A2K6C752), ENSMNEG00000033783.1 (A0A2K6C8A4), ENSMNEG00000033793.1 (A0A2K6C8G7), ENSMNEG00000033963.1 (A0A2K6C9J4), ENSMNEG00000034040.1 (A0A2K6C9W2), ENSMNEG00000034080.1 (A0A2K6CA42), ENSMNEG00000034100.1 (A0A2K6CA94), RNF8 (A0A2K6CB06), ENSMNEG00000034193.1 (A0A2K6CB83), ENSMNEG00000034621.1 (A0A2K6CDT9), ENSMNEG00000034549.1 (A0A2K6CE23), ENSMNEG00000034846.1 (A0A2K6CFA7), ENSMNEG00000034889.1 (A0A2K6CFJ1), ENSMNEG00000034927.1 (A0A2K6CFU7), ENSMNEG00000035085.1 (A0A2K6CGX3), ENSMNEG00000035088.1 (A0A2K6CGX4), ENSMNEG00000035098.1 (A0A2K6CH00), ENSMNEG00000035115.1 (A0A2K6CH74), ENSMNEG00000035138.1 (A0A2K6CHA8), ENSMNEG00000035175.1 (A0A2K6CHS8), ENSMNEG00000035250.1 (A0A2K6CIF7), ENSMNEG00000035416.1 (A0A2K6CJ05), ENSMNEG00000035305.1 (A0A2K6CJ70), ENSMNEG00000035701.1 (A0A2K6CKZ9), ENSMNEG00000035794.1 (A0A2K6CLG9), ENSMNEG00000035898.1 (A0A2K6CM47), ENSMNEG00000036143.1 (A0A2K6CNS5), ENSMNEG00000036160.1 (A0A2K6CNX6), ENSMNEG00000036254.1 (A0A2K6CPF2), ENSMNEG00000036072.1 (A0A2K6CPG6), ENSMNEG00000036252.1 (A0A2K6CPR9), ENSMNEG00000036365.1 (A0A2K6CQ72), ENSMNEG00000036379.1 (A0A2K6CQ89), ENSMNEG00000036496.1 (A0A2K6CQW3), ENSMNEG00000036768.1 (A0A2K6CSR9), ENSMNEG00000036789.1 (A0A2K6CT19), ENSMNEG00000036851.1 (A0A2K6CTB1), ENSMNEG00000037040.1 (A0A2K6CUD2), ENSMNEG00000037265.1 (A0A2K6CVQ0), ENSMNEG00000037638.1 (A0A2K6CXK8), ENSMNEG00000038012.1 (A0A2K6CZW0), ENSMNEG00000037256.1 (A0A2K6D048), ENSMNEG00000038221.1 (A0A2K6D0N7), ENSMNEG00000038273.1 (A0A2K6D0Z3), ENSMNEG00000038458.1 (A0A2K6D235), ENSMNEG00000038500.1 (A0A2K6D2I3), ENSMNEG00000038655.1 (A0A2K6D399), ENSMNEG00000038705.1 (A0A2K6D3S5), ENSMNEG00000038749.1 (A0A2K6D3Y5), ENSMNEG00000038805.1 (A0A2K6D4A5), ENSMNEG00000038852.1 (A0A2K6D4I2), ENSMNEG00000038957.1 (A0A2K6D549), ENSMNEG00000039282.1 (A0A2K6D7D4), ENSMNEG00000039365.1 (A0A2K6D7U1), ENSMNEG00000039380.1 (A0A2K6D806), ENSMNEG00000039920.1 (A0A2K6DBL2), ENSMNEG00000039825.1 (A0A2K6DCA5), ENSMNEG00000040111.1 (A0A2K6DD84), ENSMNEG00000040185.1 (A0A2K6DDD4), ENSMNEG00000040174.1 (A0A2K6DDQ4), ENSMNEG00000040268.1 (A0A2K6DDW5), ENSMNEG00000040461.1 (A0A2K6DFE1), ENSMNEG00000040602.1 (A0A2K6DG22), ENSMNEG00000040719.1 (A0A2K6DH58), ENSMNEG00000040909.1 (A0A2K6DHZ4), ENSMNEG00000040874.1 (A0A2K6DI42), ENSMNEG00000041054.1 (A0A2K6DIX0), ENSMNEG00000041132.1 (A0A2K6DJE8), ENSMNEG00000041263.1 (A0A2K6DK25), ENSMNEG00000041281.1 (A0A2K6DK53), ENSMNEG00000041583.1 (A0A2K6DM88), ENSMNEG00000041654.1 (A0A2K6DML9), ENSMNEG00000041922.1 (A0A2K6DPC0), ENSMNEG00000042097.1 (A0A2K6DQK6), ENSMNEG00000042176.1 (A0A2K6DR01), ENSMNEG00000042223.1 (A0A2K6DRD1), ENSMNEG00000042308.1 (A0A2K6DRT9), ENSMNEG00000042339.1 (A0A2K6DS39), ENSMNEG00000042463.1 (A0A2K6DSW8), ENSMNEG00000042717.1 (A0A2K6DUF4), ENSMNEG00000043072.1 (A0A2K6DWR3), ENSMNEG00000043220.1 (A0A2K6DXN3), ENSMNEG00000043234.1 (A0A2K6DXS4), ENSMNEG00000043284.1 (A0A2K6DYA0), ENSMNEG00000043346.1 (A0A2K6DYL3), ENSMNEG00000043461.1 (A0A2K6DZA0), ENSMNEG00000043827.1 (A0A2K6E1T5), ENSMNEG00000043847.1 (A0A2K6E1V2), ENSMNEG00000043868.1 (A0A2K6E1Z4), ENSMNEG00000044270.1 (A0A2K6E4Q8), ENSMNEG00000044256.1 (A0A2K6E4V2), ENSMNEG00000044346.1 (A0A2K6E587), ENSMNEG00000044368.1 (A0A2K6E5E2), ENSMNEG00000044322.1 (A0A2K6E5N7), ENSMNEG00000044485.1 (A0A2K6E6C8), ENSMNEG00000044529.1 (A0A2K6E6M9), ENSMNEG00000044549.1 (A0A2K6E6Q7), ENSMNEG00000044587.1 (A0A2K6E7I1), ENSMNEG00000044697.1 (A0A2K6E7P0), ENSMNEG00000044860.1 (A0A2K6E8S9), ENSMNEG00000044947.1 (A0A2K6E9F5), ENSMNEG00000045034.1 (A0A2K6E9X7), ENSMNEG00000045323.1 (A0A2K6EBV3), ENSMNEG00000045339.1 (A0A2K6EBZ8), ENSMNEG00000045359.1 (A0A2K6EC47), ENSMNEG00000045391.1 (A0A2K6ECC7), ENSMNEG00000045525.1 (A0A2K6ED94)
